# Glycerophospholipid metabolism - Burkholderia latens
KEGG pathway blat00564
Organism: Burkholderia latens (Prokaryotes > Bacteria > Betaproteobacteria > Burkholderia)
Derived from the reference map by orthology, which does not show that the pathway is active here.
Class: Metabolism > Lipid metabolism

## Phosphatidylcholine (PC) biosynthesis, PE => PC (module M00091, complete in this genome)
Step 1: Phosphatidylethanolamine => Phosphatidyl-N-methylethanolamine. S-Adenosyl-L-methionine + Phosphatidylethanolamine <=> S-Adenosyl-L-homocysteine + Phosphatidyl-N-methylethanolamine (R02056, EC 2.1.1.17). Catalysed by phosphatidylethanolamine/phosphatidyl-N-methylethanolamine N-methyltransferase: WK25_20185.
Step 2: Phosphatidyl-N-methylethanolamine => Phosphatidyl-N-dimethylethanolamine. S-Adenosyl-L-methionine + Phosphatidyl-N-methylethanolamine <=> S-Adenosyl-L-homocysteine + Phosphatidyl-N-dimethylethanolamine (R03424, EC 2.1.1.71). Catalysed by phosphatidylethanolamine/phosphatidyl-N-methylethanolamine N-methyltransferase: WK25_20185.
Step 3: Phosphatidyl-N-dimethylethanolamine => Phosphatidylcholine. S-Adenosyl-L-methionine + Phosphatidyl-N-dimethylethanolamine <=> S-Adenosyl-L-homocysteine + Phosphatidylcholine (R01320, EC 2.1.1.71). Catalysed by phosphatidylethanolamine/phosphatidyl-N-methylethanolamine N-methyltransferase: WK25_20185.

## Phosphatidylethanolamine (PE) biosynthesis, PA => PS => PE (module M00093, complete in this genome)
Step 1: Phosphatidate => CDP-diacylglycerol. CTP + Phosphatidate <=> Diphosphate + CDP-diacylglycerol (R01799, EC 2.7.7.41). Catalysed by phosphatidate cytidylyltransferase: WK25_06695, WK25_09705.
Step 2: CDP-diacylglycerol => Phosphatidylserine. CDP-diacylglycerol + L-Serine <=> CMP + Phosphatidylserine (R01800, EC 2.7.8.8). Catalysed by CDP-diacylglycerol---serine O-phosphatidyltransferase: WK25_11025.
Step 3: Phosphatidylserine => Phosphatidylethanolamine. Phosphatidylserine <=> Phosphatidylethanolamine + CO2 (R02055, EC 4.1.1.65). Catalysed by phosphatidylserine decarboxylase: WK25_11030, WK25_16510.

## Further reactions
  1,2-Diacyl-sn-glycerol => Phosphatidate. ATP + 1,2-Diacyl-sn-glycerol <=> ADP + Phosphatidate (R02240, EC 2.7.1.107). Catalysed by diacylglycerol kinase (ATP): WK25_11085.
  Phosphatidylcholine => Choline phosphate + 1,2-Diacyl-sn-glycerol. Phosphatidylcholine + H2O <=> 1,2-Diacyl-sn-glycerol + Choline phosphate (R01312, EC 3.1.4.3). Catalysed by phospholipase C: WK25_05560, WK25_14310, WK25_21030, WK25_24070, WK25_24865.
  sn-Glycero-3-phosphocholine => sn-Glycerol 3-phosphate + Choline. sn-Glycero-3-phosphocholine + H2O <=> Choline + sn-Glycerol 3-phosphate (R01030, EC 3.1.4.46). Catalysed by glycerophosphoryl diester phosphodiesterase: ugpQ (WK25_00705), WK25_23790.
  sn-Glycerol 3-phosphate <=> Glycerone phosphate. sn-Glycerol 3-phosphate + NAD+ <=> Glycerone phosphate + NADH + H+ (R00842, EC 1.1.1.94). Catalysed by glycerol-3-phosphate dehydrogenase (NAD(P)+): WK25_13765.
  1-Acyl-sn-glycerol 3-phosphate => Phosphatidate. Phosphatidate + CoA <=> 1-Acyl-sn-glycerol 3-phosphate + Acyl-CoA (R02241, EC 2.3.1.51). Catalysed by 1-acyl-sn-glycerol-3-phosphate acyltransferase: WK25_04065, WK25_13100.
  sn-Glycerol 3-phosphate <=> Glycerone phosphate. sn-Glycerol 3-phosphate + NADP+ <=> Glycerone phosphate + NADPH + H+ (R00844, EC 1.1.1.94). Catalysed by glycerol-3-phosphate dehydrogenase (NAD(P)+): WK25_13765.
  sn-Glycerol 3-phosphate <=> Glycerone phosphate. sn-Glycerol 3-phosphate + FAD <=> Glycerone phosphate + FADH2 (R00848, EC 1.1.5.3). Catalysed by glycerol-3-phosphate dehydrogenase: WK25_13005; glycerol-3-phosphate dehydrogenase subunit C: WK25_21745.
  sn-Glycerol 3-phosphate => 1-Acyl-sn-glycerol 3-phosphate. Acyl phosphate + sn-Glycerol 3-phosphate <=> 1-Acyl-sn-glycerol 3-phosphate + Orthophosphate (R12241, EC 2.3.1.275). Catalysed by acyl phosphate:glycerol-3-phosphate acyltransferase: WK25_12405.
  Phosphatidylethanolamine => Ethanolamine phosphate + 1,2-Diacyl-sn-glycerol. Phosphatidylethanolamine + H2O <=> 1,2-Diacyl-sn-glycerol + Ethanolamine phosphate (R02052, EC 3.1.4.3). Catalysed by phospholipase C: WK25_05560, WK25_14310, WK25_21030, WK25_24070, WK25_24865.
  Ethanolamine <=> Acetaldehyde. Ethanolamine <=> Acetaldehyde + Ammonia (R00749, EC 4.3.1.7). Catalysed by ethanolamine ammonia-lyase large subunit: WK25_02060; ethanolamine ammonia-lyase small subunit: WK25_02055.
  sn-Glycero-3-phosphoethanolamine => Ethanolamine + sn-Glycerol 3-phosphate. sn-Glycero-3-phosphoethanolamine + H2O <=> Ethanolamine + sn-Glycerol 3-phosphate (R01470, EC 3.1.4.46). Catalysed by glycerophosphoryl diester phosphodiesterase: ugpQ, WK25_23790.
  CDP-diacylglycerol => Phosphatidylglycerophosphate. CDP-diacylglycerol + sn-Glycerol 3-phosphate <=> CMP + Phosphatidylglycerophosphate (R01801, EC 2.7.8.5). Catalysed by CDP-diacylglycerol---glycerol-3-phosphate 3-phosphatidyltransferase: WK25_05435.
  Phosphatidylglycerophosphate => Phosphatidylglycerol. Phosphatidylglycerophosphate + H2O <=> Phosphatidylglycerol + Orthophosphate (R02029, EC 3.1.3.27). Catalysed by phosphatidylglycerophosphatase A: WK25_03035.
  Phosphatidylglycerol => 1,2-Diacyl-sn-glycerol + 1,2-Diacyl-sn-glycerol. Phosphatidylglycerol + H2O <=> 1,2-Diacyl-sn-glycerol + sn-Glycerol 3-phosphate (R02027, EC 3.1.4.3). Catalysed by phospholipase C: WK25_05560, WK25_14310, WK25_21030, WK25_24070, WK25_24865.
  Phosphatidylglycerol => Cardiolipin. 2 Phosphatidylglycerol <=> Cardiolipin + Glycerol (R07390, EC 2.7.8.-). Catalysed by cardiolipin synthase A/B: WK25_09800, WK25_13195.
  Phosphatidylglycerol => Cardiolipin. Phosphatidylglycerol + Phosphatidylethanolamine <=> Cardiolipin + Ethanolamine (R11062, EC 2.7.8.-). Catalysed by cardiolipin synthase C: WK25_13325, WK25_22075.

## Other genes on the map
  WK25_03025: phosphorylcholine phosphatase [K21830; EC 3.1.3.75]

## Modules complete in this genome
  Phosphatidylcholine (PC) biosynthesis, PE => PC (M00091)
  Phosphatidylethanolamine (PE) biosynthesis, PA => PS => PE (M00093)
